# Cellular respiration > oxidative phosphorylation > cytochrome c oxidase complex > accessory assembly components > component COX19

Organism: Cucumis sativus
Source: MapMan bin assignment (MapMan store resource 536)

Genes assigned to this bin (1):
- csav3_7g033550

Identifier: 2.4.5.3.7
Parent bin: Cellular respiration > oxidative phosphorylation > cytochrome c oxidase complex > accessory assembly components
